MapMan bin: Cell cycle organisation > cell cycle control > cyclin-dependent regulation > cyclin activities > cyclin (CYCL)
Species: Punica granatum
Database: MapMan bin assignment (PLAZA 5.0)
Identifier: 13.1.1.1.8
Parent bin: Cell cycle organisation > cell cycle control > cyclin-dependent regulation > cyclin activities

Genes assigned to this bin (1):
- PGR031G1961
